Clusters of the STRING functional association network
Organism: Paraburkholderia caribensis

Mixed, incl. Calcium, and Natural resistance-associated macrophage protein: ALP63469.1, ALP64219.1, ALP64612.1, ALP64613.1, ALP64666.1
ATP-dependent protein folding chaperone, and HslUV protease complex: hslV, hslU, grpE, dnaK, dnaJ, groS, groEL, trxA, groEL-2, groS-2
Polygalacturonase activity, and Response to osmotic stress: ALP64157.1, ALP66483.1, ALP66221.1, ALP66264.1, ALP66282.1
ATP-dependent protein folding chaperone, and ATPase regulator activity: grpE, dnaK, dnaJ, groS, groEL
Mostly uncharacterized, incl. ADP binding, and Protein of unknown function (DUF2946): ALP63670.1, ALP63671.1, ALP63672.1, ALP63673.1, ALP64856.1, ALP65814.1, ALP65815.1, ALP66684.1, ALP65816.1, ALP65817.1, ALP65818.1, ALP65860.1
Mixed, incl. ADP binding, and Peptidase C39 family: ALP64856.1, ALP66684.1, ALP65816.1, ALP65817.1, ALP65818.1
Mixed, incl. Protein of unknown function (DUF2946), and Siderophore uptake transmembrane transporter activity: ALP63670.1, ALP63671.1, ALP63672.1, ALP63673.1, ALP65860.1
Sulfur amino acid transmembrane transporter activity, and Cation efflux family: ALP63381.1, ALP63383.1, ALP66488.1, ALP65820.1, ALP65821.1
Mixed, incl. Metal ion transmembrane transporter activity, and Protein of unknown function (DUF3311): ALP63975.1, ALP61854.1, ALP61857.1, ALP62432.1, ALP63138.1, ALP63156.1, ALP63157.1, ALP63693.1, ALP63745.1, ALP63789.1, ALP63790.1, ALP63865.1, ALP63869.1, ALP63870.1, ALP63871.1, ALP63872.1, ALP64258.1, ALP63873.1, ALP64507.1, ALP64508.1, ALP66567.1, ALP66568.1, ALP64946.1, ALP65597.1, ALP65598.1, mntH, ALP65880.1, ALP65881.1, ALP65882.1, ALP66731.1, ALP66255.1, ALP66256.1, ALP66379.1, ALP66380.1
Mixed, incl. Protein of unknown function (DUF3311), and Voltage-gated channel activity: ALP63975.1, ALP61854.1, ALP61857.1, ALP62432.1, ALP63138.1, ALP63693.1, ALP63745.1, ALP63789.1, ALP63790.1, ALP66567.1, ALP66568.1, ALP64946.1, ALP65597.1, ALP65598.1, ALP65880.1, ALP65881.1, ALP65882.1, ALP66731.1, ALP66255.1, ALP66256.1, ALP66379.1, ALP66380.1
Mixed, incl. Voltage-gated channel activity, and Antiport: ALP63975.1, ALP61857.1, ALP63138.1, ALP63693.1, ALP63745.1, ALP64946.1, ALP66255.1, ALP66256.1
Mixed, incl. Protein of unknown function (DUF3311), and Sodium:solute symporter family: ALP61854.1, ALP62432.1, ALP63789.1, ALP63790.1, ALP66567.1, ALP66568.1, ALP65597.1, ALP65598.1, ALP66731.1, ALP66379.1, ALP66380.1
Protein of unknown function (DUF3311), and Sodium:solute symporter family: ALP61854.1, ALP62432.1, ALP65597.1, ALP65598.1, ALP66379.1, ALP66380.1
Mixed, incl. Zinc ion transport, and Natural resistance-associated macrophage protein: ALP63865.1, ALP63869.1, ALP63870.1, ALP63871.1, ALP63872.1, ALP64258.1, ALP63873.1, ALP64507.1, ALP64508.1, mntH
Mixed, incl. Zinc ion transport, and DDE transposase sub-family: ALP63870.1, ALP63871.1, ALP63872.1, ALP64258.1, ALP63873.1
Mixed, incl. Chromate transporter, and 3Fe-4S: ALP62420.1, ALP64138.1, ALP63544.1, ALP63545.1, ALP63547.1, ALP63949.1, ALP66539.1, ALP64857.1, ALP65466.1, ALP65467.1, ALP65541.1, ALP65542.1, ALP66781.1, ALP66219.1, ALP66371.1
Chromate transporter, and Transglycosylase associated protein: ALP62420.1, ALP66539.1, ALP65466.1, ALP65467.1, ALP65541.1, ALP65542.1
Mixed, incl. 3Fe-4S, and Putative citrate transport: ALP63544.1, ALP63545.1, ALP63547.1, ALP63949.1, ALP64857.1
Mixed, incl. Peptidase family M23, and Lytic transglycosylase activity: ALP62366.1, ALP62367.1, ALP62368.1, ALP62369.1, ALP62989.1, ALP62990.1, mltG, ALP62994.1, ALP62995.1, ALP62997.1, ALP62999.1, ALP63471.1, ALP63472.1, ALP63473.1, ALP63969.1, ALP64523.1, ALP64524.1, ALP66510.1, ALP64667.1, ALP64668.1, ALP64669.1, ALP64670.1, ALP64671.1, ALP65086.1, ALP66594.1
Mixed, incl. Peptidase family M23, and Putative regulatory protein: ALP63471.1, ALP63472.1, ALP63473.1, ALP63969.1, ALP64523.1, ALP64524.1, ALP66510.1, ALP64667.1, ALP64668.1, ALP64669.1, ALP64670.1, ALP64671.1, ALP65086.1, ALP66594.1
Mixed, incl. Protein of unknown function (DUF2968), and Lysin motif: ALP64667.1, ALP64668.1, ALP64669.1, ALP64670.1, ALP64671.1
Mixed, incl. Septum digestion after cytokinesis, and Aldose 1-epimerase: ALP63471.1, ALP63472.1, ALP63473.1, ALP64523.1, ALP64524.1, ALP66510.1
Mostly uncharacterized, incl. TatD related DNase, and Endomembrane system: ALP62366.1, ALP62367.1, ALP62368.1, ALP62369.1, ALP62989.1, ALP62990.1, mltG, ALP62994.1, ALP62995.1, ALP62997.1, ALP62999.1
Mixed, incl. TatD related DNase, and Endomembrane system: ALP62989.1, ALP62990.1, mltG, ALP62994.1, ALP62995.1
Mixed, incl. Nitroreductase family, and Adenosine to inosine editing: ALP61381.1, ALP61500.1, ALP61851.1, ALP61852.1, ALP61853.1, ALP64035.1, ALP63181.1, tadA, ALP64186.1, ALP63182.1, ALP63183.1, ALP66526.1, ALP66527.1, ALP64697.1, ALP64698.1, ALP65089.1, ALP65090.1, ALP65308.1, ALP65309.1, ALP65967.1, ALP65968.1
Mixed, incl. Adenosine to inosine editing, and Nitroreductase family: ALP61381.1, ALP61500.1, ALP63181.1, tadA, ALP64186.1, ALP63182.1, ALP63183.1, ALP66526.1, ALP66527.1, ALP65089.1, ALP65090.1, ALP65308.1, ALP65309.1, ALP65967.1, ALP65968.1
Mixed, incl. Adenosine to inosine editing, and Glyoxalase/Bleomycin resistance protein/Dioxygenase superfamily: ALP61500.1, ALP65089.1, ALP65090.1, ALP65308.1, ALP65309.1, ALP65967.1, ALP65968.1
Mixed, incl. Adenosine to inosine editing, and LD-carboxypeptidase N-terminal domain: ALP63181.1, tadA, ALP64186.1, ALP63182.1, ALP63183.1
Mixed, incl. Nitroreductase family, and Bacterial regulatory proteins, tetR family: ALP61851.1, ALP61852.1, ALP61853.1, ALP64035.1, ALP64697.1, ALP64698.1
Mixed, incl. Glyoxylate and dicarboxylate metabolism, and Purine metabolism: ALP61286.1, ALP61885.1, alc, allA, ALP62049.1, glcF, glcE, ALP62056.1, ALP62135.1, ALP62136.1, ALP62865.1, ALP62866.1, gcl, ALP62959.1, ALP63133.1, ALP63170.1, ALP63171.1, uraH, ALP63173.1, allA-2, alc-2, ALP63176.1, ALP63177.1, ALP63178.1, alr, ALP63238.1, ALP63240.1, ALP63327.1, ALP63328.1, ALP63382.1, ALP63536.1, ALP64228.1, ALP64229.1, ALP64365.1, ALP64366.1, ALP64367.1, ALP66487.1, katE, ALP65094.1, ALP65391.1, ALP65392.1, ALP65394.1, ALP65448.1, ALP65987.1
Glyoxylate and dicarboxylate metabolism, and Purine metabolism: ALP61286.1, ALP61885.1, alc, allA, ALP62049.1, glcF, glcE, ALP62056.1, ALP62135.1, ALP62136.1, ALP62865.1, ALP62866.1, gcl, ALP62959.1, ALP63133.1, ALP63170.1, ALP63171.1, uraH, ALP63173.1, allA-2, alc-2, ALP63176.1, ALP63177.1, ALP63178.1, alr, ALP63238.1, ALP63240.1, ALP63536.1, ALP64228.1, katE, ALP65094.1, ALP65391.1, ALP65448.1, ALP65987.1
Glyoxylate and dicarboxylate metabolism: ALP61286.1, ALP61885.1, ALP62049.1, glcF, glcE, ALP62056.1, ALP62135.1, ALP62136.1, ALP62865.1, ALP62866.1, gcl, ALP62959.1, ALP63133.1, alr, ALP63238.1, ALP63240.1, ALP63536.1, ALP64228.1, katE, ALP65094.1, ALP65391.1, ALP65987.1
Glyoxylate and dicarboxylate metabolism, and D-Alanine metabolism: ALP61286.1, ALP62135.1, ALP62136.1, ALP62865.1, ALP62866.1, gcl, ALP62959.1, ALP63133.1, alr, ALP63238.1, ALP63240.1, ALP64228.1, ALP65391.1, ALP65987.1
Mixed, incl. Isocitrate lyase activity, and D-isomer specific 2-hydroxyacid dehydrogenase, NAD binding domain: ALP61286.1, ALP62959.1, ALP63133.1, ALP63238.1, ALP63240.1, ALP64228.1, ALP65987.1
Hydrogen peroxide, and 4Fe-4S binding domain: glcF, glcE, ALP62056.1, katE, ALP65094.1
Purine metabolism, and Urate catabolic process: alc, allA, uraH, ALP63173.1, allA-2, alc-2, ALP63176.1, ALP63177.1, ALP63178.1, ALP65448.1
Mixed, incl. Urate catabolic process, and Purine metabolism: uraH, ALP63173.1, ALP63176.1, ALP63177.1, ALP63178.1
Purine metabolism: alc, allA, allA-2, alc-2, ALP65448.1
LUD domain, and Cellular response to iron ion: ALP63327.1, ALP63328.1, ALP64229.1, ALP64365.1, ALP64366.1, ALP64367.1, ALP66487.1
Mixed, incl. [2Fe-2S] binding domain, and Aldehyde oxidase and xanthine dehydrogenase, a/b hammerhead domain: ALP61406.1, ALP61407.1, ALP61408.1, ALP61409.1, ALP61410.1, ALP61411.1, ALP61412.1, ALP62138.1, ALP62139.1, ALP62140.1, ALP62977.1, pncB, ALP63638.1, ALP63639.1, xdhC, guaD, ALP64428.1, ALP64429.1, ALP64430.1, ALP64527.1, ALP64528.1, ALP64529.1, ALP64649.1, ALP64650.1, ALP64651.1, ALP64660.1, ALP65109.1, ALP65110.1, ALP66114.1, ALP66115.1, ALP66116.1, ALP66117.1, ALP66118.1, ALP66119.1, ALP66120.1
